Selenocysteinyl-tRNA(Sec) biosynthesis in Pseudoduganella dura

Class: Aminoacyl-tRNA biosynthesis. Proteins placed by automatic annotation (unreviewed entries).

Sub-pathway: L-seryl-tRNA(Sec) from L-serine and tRNA(Sec)
Step 1 of 1: serine--tRNA ligase (EC 6.1.1.11). Genes: serS (GJV26_04485, A0A6I3XER1)
  tRNA(Ser) + L-serine + ATP = L-seryl-tRNA(Ser) + AMP + diphosphate + H(+) [RHEA:12292]
  tRNA(Sec) + L-serine + ATP = L-seryl-tRNA(Sec) + AMP + diphosphate + H(+) [RHEA:42580]

Sub-pathway: selenocysteinyl-tRNA(Sec) from L-seryl-tRNA(Sec) (bacterial route)
Step 1 of 1: L-seryl-tRNA(Sec) selenium transferase (EC 2.9.1.1). Genes: selA (GJV26_01055, A0A6I3X4G8)
  L-seryl-tRNA(Sec) + selenophosphate + H(+) = L-selenocysteinyl-tRNA(Sec) + phosphate [RHEA:22728]
